L-arginine biosynthesis in Aerococcus urinaehominis

Class: Amino-acid biosynthesis. Proteins placed by automatic annotation (unreviewed entries).

Sub-pathway: L-arginine from L-ornithine and carbamoyl phosphate
Step 2 of 3: argininosuccinate synthase (EC 6.3.4.5). Genes: argG (AWM75_05100, A0A0X8FL98)
  L-citrulline + L-aspartate + ATP = 2-(N(omega)-L-arginino)succinate + AMP + diphosphate + H(+) [RHEA:10932]
Step 3 of 3: argininosuccinate lyase (EC 4.3.2.1). Genes: argH (AWM75_05095, A0A0X8FLA5)
  2-(N(omega)-L-arginino)succinate = fumarate + L-arginine [RHEA:24020]
